# Drug metabolism - other enzymes - Moschus berezovskii (Chinese forest musk deer)
KEGG pathway mbez00983
Organism: Moschus berezovskii (Chinese forest musk deer) (Eukaryotes > Animals > Mammals > Artiodactyla)
The steps and any description are KEGG's general ones. This genome's genes are matched to them by orthology.
Class: Metabolism > Xenobiotics biodegradation and metabolism

[Reactions]
  Capecitabine (JAN/USP/INN) => 5'-Deoxy-5-fluorocytidine. Capecitabine + H2O <=> 5'-Deoxy-5-fluorocytidine + 1-Pentanol + CO2 (R08220, EC 3.1.1.1). Catalysed by carboxylesterase 1: 129547093, 129557975; carboxylesterase 2: CES2 (129547033).
  5'-Deoxy-5-fluorocytidine => Doxifluridine (JP19/INN). 5'-Deoxy-5-fluorocytidine + H2O <=> 5'-Deoxy-5-fluorouridine + Ammonia (R08221, EC 3.5.4.5). Catalysed by cytidine deaminase: CDA (129537883); cytidine deaminase: CDADC1 (129556268).
  Fluorouracil (JP19/USP/INN) => 5,6-Dihydro-5-fluorouracil. 5-FU + NADPH + H+ <=> 5,6-Dihydro-5-fluorouracil + NADP+ (R08226, EC 1.3.1.2). Catalysed by dihydropyrimidine dehydrogenase (NADP+): DPYD (129540747).
  5,6-Dihydro-5-fluorouracil => alpha-Fluoro-beta-ureidopropionic acid. 5,6-Dihydro-5-fluorouracil + H2O <=> alpha-Fluoro-beta-ureidopropionic acid (R08227, EC 3.5.2.2). Catalysed by dihydropyrimidinase: DPYS (129560096).
  alpha-Fluoro-beta-ureidopropionic acid => alpha-Fluoro-beta-alanine. alpha-Fluoro-beta-ureidopropionic acid + H2O <=> alpha-Fluoro-beta-alanine + CO2 + Ammonia (R08228, EC 3.5.1.6). Catalysed by beta-ureidopropionase: UPB1 (129542484).
  Fluorouracil (JP19/USP/INN) <=> 5-Fluorouridine. 5-FU + alpha-D-Ribose 1-phosphate <=> 5-Fluorouridine + Orthophosphate (R08229, EC 2.4.2.3). Catalysed by uridine phosphorylase: UPP2 (129538296), UPP1 (129552200).
  5-Fluorouridine => 5-Fluorouridine monophosphate. 5-Fluorouridine + ATP <=> 5-Fluorouridine monophosphate + ADP (R08232, EC 2.7.1.48). Catalysed by uridine kinase: UCK1 (129539488), UCK2 (129540607), UCKL1 (129560853).
  5-Fluorouridine monophosphate => 5-Fluorouridine diphosphate. ATP + 5-Fluorouridine monophosphate <=> ADP + 5-Fluorouridine diphosphate (R11891, EC 2.7.4.14). Catalysed by UMP-CMP kinase: CMPK1 (129540788), 129555096.
  5-Fluorouridine diphosphate => 5-Fluorodeoxyuridine diphosphate. 5-Fluorodeoxyuridine diphosphate + Thioredoxin disulfide + H2O <=> 5-Fluorouridine diphosphate + Thioredoxin (R11893, EC 1.17.4.1). Catalysed by ribonucleoside-diphosphate reductase subunit M1: RRM1 (129554605); ribonucleoside-diphosphate reductase subunit M2: 129539405, RRM2 (129539805), RRM2B (129560322).
  5-Fluorodeoxyuridine diphosphate => 5-Fluorodeoxyuridine triphosphate. ATP + 5-Fluorodeoxyuridine diphosphate <=> ADP + 5-Fluorodeoxyuridine triphosphate (R11895, EC 2.7.4.6). Catalysed by nucleoside-diphosphate kinase: NME1 (129544248), NME4 (129545185), NME3 (129545243), NME6 (129547795).
  5-Fluorodeoxyuridine triphosphate => 5-Fluorodeoxyuridine monophosphate. 5-Fluorodeoxyuridine triphosphate + H2O <=> 5-Fluorodeoxyuridine monophosphate + Diphosphate (R11896, EC 3.6.1.23). Catalysed by dUTP diphosphatase: DUT (129562410).
  5-Fluorodeoxyuridine monophosphate => 5-Fluorodeoxyuridine diphosphate. ATP + 5-Fluorodeoxyuridine monophosphate <=> ADP + 5-Fluorodeoxyuridine diphosphate (R11892, EC 2.7.4.14). Catalysed by UMP-CMP kinase: CMPK1, 129555096.
  5-Fluorouridine diphosphate => 5-Fluorouridine triphosphate. ATP + 5-Fluorouridine diphosphate <=> ADP + 5-Fluorouridine triphosphate (R11894, EC 2.7.4.6). Catalysed by nucleoside-diphosphate kinase: NME1, NME4, NME3, NME6.
  Floxuridine (USP/INN) => 5-Fluorodeoxyuridine monophosphate. 5-Fluorodeoxyuridine + ATP <=> 5-Fluorodeoxyuridine monophosphate + ADP (R08233, EC 2.7.1.21). Catalysed by thymidine kinase: TK1 (129544666), TK2 (129547043).
  Fluorouracil (JP19/USP/INN) => 5-Fluorouridine monophosphate. 5-FU + 5-Phospho-alpha-D-ribose 1-diphosphate <=> 5-Fluorouridine monophosphate + Diphosphate (R08231, EC 2.4.2.10). Catalysed by uridine monophosphate synthetase: UMPS (129537533).
  Mercaptopurine (INN) => 6-Thiourate. 6-Mercaptopurine + 2 H2O + 2 Oxygen <=> 6-Thiourate + 2 Hydrogen peroxide (R08235, EC 1.17.3.2). Catalysed by xanthine dehydrogenase/oxidase: XDH (129539620).
  Mercaptopurine (INN) => 6-Methylmercaptopurine. 6-Mercaptopurine + S-Adenosyl-L-methionine <=> 6-Methylmercaptopurine + S-Adenosyl-L-homocysteine (R08236, EC 2.1.1.67). Catalysed by thiopurine S-methyltransferase: TPMT (129543584).
  6-Methylmercaptopurine => 6-Methylthiopurine 5'-monophosphate ribonucleotide. 6-Methylmercaptopurine + 5-Phospho-alpha-D-ribose 1-diphosphate <=> 6-Methylthiopurine 5'-monophosphate ribonucleotide + Diphosphate (R08238, EC 2.4.2.8). Catalysed by hypoxanthine phosphoribosyltransferase: HPRT1 (129534797), 129535054, 129540759, 129540900.
  Mercaptopurine (INN) => 6-Thioinosine-5'-monophosphate. 6-Mercaptopurine + 5-Phospho-alpha-D-ribose 1-diphosphate <=> 6-Thioinosine-5'-monophosphate + Diphosphate (R08237, EC 2.4.2.8). Catalysed by hypoxanthine phosphoribosyltransferase: HPRT1, 129535054, 129540759, 129540900.
  6-Thioinosine-5'-monophosphate => 6-Methylthiopurine 5'-monophosphate ribonucleotide. 6-Thioinosine-5'-monophosphate + S-Adenosyl-L-methionine <=> 6-Methylthiopurine 5'-monophosphate ribonucleotide + S-Adenosyl-L-homocysteine (R08239, EC 2.1.1.67). Catalysed by thiopurine S-methyltransferase: TPMT.
  6-Thioinosine-5'-monophosphate => 6-Thioxanthine 5'-monophosphate. 6-Thioinosine-5'-monophosphate + NAD+ + H2O <=> 6-Thioxanthine 5'-monophosphate + NADH + H+ (R08240, EC 1.1.1.205). Catalysed by IMP dehydrogenase: IMPDH2 (129547824), IMPDH1 (129552622).
  6-Thioxanthine 5'-monophosphate => 6-Thioguanosine monophosphate. 6-Thioxanthine 5'-monophosphate + ATP + L-Glutamine + H2O <=> 6-Thioguanosine monophosphate + AMP + Diphosphate + L-Glutamate (R08244, EC 6.3.5.2). Catalysed by GMP synthase (glutamine-hydrolysing): GMPS (129546339).
  6-Thioguanosine monophosphate => 6-Methylthioguanosine monophosphate. 6-Thioguanosine monophosphate + S-Adenosyl-L-methionine <=> 6-Methylthioguanosine monophosphate + S-Adenosyl-L-homocysteine (R08246, EC 2.1.1.67). Catalysed by thiopurine S-methyltransferase: TPMT.
  6-Mercaptopurine ribonucleoside triphosphate => 6-Thioinosine-5'-monophosphate. 6-Mercaptopurine ribonucleoside triphosphate + H2O <=> 6-Thioinosine-5'-monophosphate + Diphosphate (R08243, EC 3.6.1.66). Catalysed by XTP/dITP diphosphohydrolase: ITPA (129560373).
  Tioguanine (INN) => 6-Thioguanosine monophosphate. Thioguanine + 5-Phospho-alpha-D-ribose 1-diphosphate <=> 6-Thioguanosine monophosphate + Diphosphate (R08245, EC 2.4.2.8). Catalysed by hypoxanthine phosphoribosyltransferase: HPRT1, 129535054, 129540759, 129540900.
  Isoniazid (JP19/USP/INN) => N-Acetylisoniazid. Acetyl-CoA + Isoniazid <=> CoA + N-Acetylisoniazid (R08248, EC 2.3.1.5). Catalysed by arylamine N-acetyltransferase: 129549450.
  N-Acetylisoniazid => Isonicotinic acid + Acetylhydrazine. N-Acetylisoniazid + H2O <=> Acetylhydrazine + Isonicotinic acid (R08249, EC 3.1.1.1). Catalysed by carboxylesterase 1: 129547093, 129557975.
  Acetylhydrazine => N,N'-Diacetylhydrazine. Acetyl-CoA + Acetylhydrazine <=> CoA + N,N'-Diacetylhydrazine (R08250, EC 2.3.1.5). Catalysed by arylamine N-acetyltransferase: 129549450.
  Hydrazine => Acetylhydrazine. Acetyl-CoA + Hydrazine <=> CoA + Acetylhydrazine (R11902, EC 2.3.1.5). Catalysed by arylamine N-acetyltransferase: 129549450.
  Acetylhydrazine => Hepatotoxins. Acetylhydrazine + NADPH + H+ + Oxygen <=> Hepatotoxins + NADP+ + H2O (R11904, EC 1.14.14.-). Catalysed by cytochrome P450 family 2 subfamily E1: CYP2E1 (129555934).
  Hepatotoxins => R-S-Glutathione. Hepatotoxins + Glutathione <=> R-S-Glutathione (R11905, EC 2.5.1.18). Catalysed by glutathione S-transferase: MGST1 (129536407), 129540698, 129540699, 129540700, GSTM3 (129540724), MGST3 (129540946), 129541074, 129542339, 129542490, 129542495, MGST2 (129542576), 129543199, GSTA4 (129543257), 129543258, 129543347, 129543559, 129555372, GSTO1 (129555374), GSTO2 (129555955); glutathione S-transferase P: GSTP1 (129548686).
  Isoniazid (JP19/USP/INN) => Hydrazine + Isonicotinic acid. Isoniazid + H2O <=> Isonicotinic acid + Hydrazine (R08251, EC 3.1.1.1). Catalysed by carboxylesterase 1: 129547093, 129557975.
  Irinotecan (INN) => SN-38. Irinotecan + H2O <=> SN-38 + 1,4'-Bipiperidine-1'-carboxylic acid (R08255, EC 3.1.1.1). Catalysed by carboxylesterase 1: 129547093, 129557975; carboxylesterase 2: CES2.
  SN-38 => SN38 glucuronide. SN-38 + UDP-glucuronate <=> SN38 glucuronide + UDP (R08259, EC 2.4.1.17). Catalysed by glucuronosyltransferase: 129540619, 129540623, 129561582, 129561583, 129561589, 129561598, 129561600, 129561605, 129561647, 129561721, 129562005, 129562047.
  SN38 glucuronide => SN-38. SN38 glucuronide + H2O <=> SN-38 + D-Glucuronate (R08260, EC 3.2.1.31). Catalysed by beta-glucuronidase: 129545583, 129545584.
  NPC => SN-38. NPC + H2O <=> SN-38 + 4-Amino-1-piperidinecarboxylic acid (R08258, EC 3.1.1.1). Catalysed by carboxylesterase 1: 129547093, 129557975; carboxylesterase 2: CES2.
  Isoniazid (JP19/USP/INN) => Isonicotinoyl radical. Isoniazid + Hydrogen peroxide <=> Isonicotinoyl radical + Diimine + 2 H2O (R11906, EC 1.11.2.2). Catalysed by myeloperoxidase: MPO (129539145).
